Organism: Gulbenkiania mobilis. Proteins placed by automatic annotation (unreviewed entries).

Member: UDP-glucose 4-epimerase (EC 5.1.3.2). Genes: Ga0061063_2732 (A0A0K6H6L2)
  UDP-alpha-D-glucose = UDP-alpha-D-galactose [RHEA:22168]

Pathway: galactose metabolism (carbohydrate metabolism) in Gulbenkiania mobilis.
